Biotin biosynthesis in Aspergillus turcosus

Class: Cofactor biosynthesis. Proteins placed by automatic annotation (unreviewed entries).

Other members. Genes: BIO2 (CFD26_108814, A0A229X4R7), CFD26_108801 (A0A421DHH8)
